# Two-component system - Clostridium chauvoei
KEGG pathway cchv02020
Organism: Clostridium chauvoei (Prokaryotes > Bacteria > Clostridia > Clostridium)
Projected from a reference pathway through KEGG orthologs, so not all of it need apply to this organism.
Class: Environmental Information Processing > Signal transduction

Interactions and regulation (reference wiring, genes placed by orthology):
- Key: -> activation, -| inhibition, => induced expression, =| repressed expression, --- binding, -+- dissociation, ..> indirect effect, -/- lost interaction, ... state change.
- Orthophosphate is linked to BTM20_06470 [phoR] (relation type not given)
- BTM20_06470 [phoR] -> BTM20_06465 [phoB1]/BTM20_12355 [phoB1] (phosphorylation)
- BTM20_09900 [degS] -> BTM20_09895 [degU] (phosphorylation)
- Bacitracin is linked to the complex of BTM20_03380 [braE] + BTM20_03375 [braD] (relation type not given)
- BTM20_11365 [rpoN] => BTM20_12590 [pilA]
- the complex of BTM20_04910 [cheA] + BTM20_09790 [mcp] group (BTM20_09790 [mcp], BTM20_06165 [mcp], BTM20_10840 [mcp], BTM20_02410 [mcp], BTM20_07005 [mcp], BTM20_11565 [mcp], BTM20_08760 [mcp]) + BTM20_04890 [cheW]/BTM20_04925 [cheW] -> BTM20_04920 [cheY]; BTM20_04900 [cheB] (phosphorylation)
- BTM20_04900 [cheB] -| BTM20_09790 [mcp] group (demethylation)
- BTM20_04905 [cheR] -> BTM20_09790 [mcp] group (methylation)
- BTM20_08675 [vanSB] -> BTM20_11415 [vanRC] (phosphorylation)
- BTM20_11415 [vanRC] => BTM20_08425 [vanY]
- BTM20_04390 [yesM]/BTM20_02575 [yesM]/BTM20_08350 [yesM] -> BTM20_04195 [yesN]/BTM20_04395 [yesN]/BTM20_02580 [yesN] (phosphorylation)
- BTM20_04940 [flgM] -| BTM20_05140 [fliA]
- BTM20_03380 [braE] -> BTM20_03370 [braS]
- BTM20_03370 [braS] -> BTM20_03365 [braR] (phosphorylation)
- BTM20_03365 [braR] => BTM20_03375 [braD]; BTM20_03380 [braE]

Genes:
- BTM20_06470: PAS domain-containing sensor histidine kinase [K07636; EC 2.7.13.3]
- BTM20_06465: DNA-binding response regulator [K07658]
- BTM20_12355: DNA-binding response regulator [K07658]
- BTM20_06475: phosphate ABC transporter substrate-binding protein [K02040]
- BTM20_00710: hypothetical protein [K04771; EC 3.4.21.107]
- BTM20_12300: serine protease [K04771; EC 3.4.21.107]
- BTM20_04995: flagellin [K02406]
- BTM20_05000: flagellin [K02406]
- BTM20_05005: flagellin [K02406]
- BTM20_05015: flagellin [K02406]
- BTM20_05140: RNA polymerase subunit sigma [K02405]
- BTM20_05085: motility protein A [K02556]
- BTM20_00005: chromosomal replication initiation protein DnaA [K02313]
- BTM20_03380: hypothetical protein [K19084]
- BTM20_03375: bacteriocin ABC transporter ATP-binding protein [K19083]
- BTM20_03370: hypothetical protein [K19081; EC 2.7.13.3]
- BTM20_03365: DNA-binding response regulator [K19082]
- BTM20_03480: hypothetical protein [K14205; EC 2.3.2.3]
- BTM20_08675: two-component sensor histidine kinase [K18345; EC 2.7.13.3]
- BTM20_11415: DNA-binding response regulator [K18349]
- BTM20_08425: D-alanyl-D-alanine carboxypeptidase [K07260; EC 3.4.17.14]
- BTM20_07980: sporulation transcription factor Spo0A [K07699]
- BTM20_00310: ABC transporter [K09697; EC 7.2.2.4]
- BTM20_00305: ABC transporter permease [K09696]
- BTM20_10405: accessory regulator AgrB [K07813]
- BTM20_10400: cyclic lactone autoinducer peptide [K07800]
- BTM20_04965: carbon storage regulator [K03563]
- BTM20_09900: histidine kinase [K07777; EC 2.7.13.3]
- BTM20_09895: hypothetical protein [K07692]
- BTM20_02345: hypothetical protein [K11621]
- BTM20_00340: glutamine synthetase [K01915; EC 6.3.1.2]
- BTM20_12120: acetyl-CoA acetyltransferase [K00626; EC 2.3.1.9]
- BTM20_11365: RNA polymerase factor sigma-54 [K03092]
- BTM20_12590: hypothetical protein [K02650]
- BTM20_04905: chemotaxis protein CheR [K00575; EC 2.1.1.80]
- BTM20_09790: hypothetical protein [K03406]
- BTM20_06165: hypothetical protein [K03406]
- BTM20_10840: chemotaxis protein [K03406]
- BTM20_02410: hypothetical protein [K03406]
- BTM20_07005: hypothetical protein [K03406]
- BTM20_11565: chemotaxis protein [K03406]
- BTM20_08760: chemotaxis protein [K03406]
- BTM20_04890: chemotaxis protein CheW [K03408]
- BTM20_04925: chemotaxis protein CheW [K03408]
- BTM20_04910: chemotaxis protein CheA [K03407; EC 2.7.13.3]
- BTM20_04920: two-component system response regulator [K03413]
- BTM20_04900: chemotaxis protein CheB [K03412; EC 3.1.1.61, 3.5.1.44]
- BTM20_04455: Crp/Fnr family transcriptional regulator [K10914]
- BTM20_09470: glutaminase A [K01425; EC 3.5.1.2]
- BTM20_04390: hypothetical protein [K07718; EC 2.7.13.3]
- BTM20_02575: hypothetical protein [K07718; EC 2.7.13.3]
- BTM20_08350: sensor histidine kinase [K07718; EC 2.7.13.3]
- BTM20_04195: hypothetical protein [K07720]
- BTM20_04395: hypothetical protein [K07720]
- BTM20_02580: DNA-binding response regulator [K07720]
- BTM20_03050: UDP-N-acetylglucosamine 2-epimerase [K01791; EC 5.1.3.14]
- BTM20_12125: UDP-N-acetylglucosamine 2-epimerase [K01791; EC 5.1.3.14]
- BTM20_04940: flagellar biosynthesis anti-sigma factor FlgM [K02398]
